S-adenosyl-L-methionine biosynthesis in Actinobacillus indolicus

Class: Amino-acid biosynthesis. Proteins placed by automatic annotation (unreviewed entries).

Sub-pathway: S-adenosyl-L-methionine from L-methionine
Step 1 of 1: methionine adenosyltransferase (EC 2.5.1.6). Genes: metK (EXH44_10005, A0A4V1AY89)
  L-methionine + ATP + H2O = S-adenosyl-L-methionine + phosphate + diphosphate [RHEA:21080]
